Valine, leucine, and isoleucine metabolism in Geodermatophilus nigrescens DSM 45408
Subsystem of EMBL GEMs Geodermatophilus nigrescens DSM 45408, a genome-scale metabolic model of Geodermatophilus nigrescens DSM 45408. It holds 17 reactions and 15 genes.
The model file names no subsystems; reactions are grouped by the subsystem or pathway that their identifiers have in BiGG, VMH, KEGG or MetaCyc, so a group may be only a fragment of its pathway.

reaction | equation | compartment | EC | gene rule | PMID
ACLS: Acetolactate synthase | H+ + 2 Pyruvate -> (S)-2-Acetolactate + CO2 | cytosol | 2.2.1.6 | (WP_073418808.1 and WP_073421765.1) or (WP_073421764.1 and WP_073421765.1) | -
KARA1: Ketol-acid reductoisomerase (2,3-dihydroxy-3-methylbutanoate) | (R)-2,3-Dihydroxy-3-methylbutanoate + Nicotinamide adenine dinucleotide phosphate <-> (S)-2-Acetolactate + H+ + Nicotinamide adenine dinucleotide phosphate - reduced | cytosol | 1.1.1.86 | WP_073421766.1 | -
DHAD1: Dihydroxy-acid dehydratase (2,3-dihydroxy-3-methylbutanoate) | (R)-2,3-Dihydroxy-3-methylbutanoate -> 3-Methyl-2-oxobutanoate + H2O | cytosol | 4.2.1.9 | WP_073418746.1 or WP_073421761.1 | -
IPPS: 2-isopropylmalate synthase | 3-Methyl-2-oxobutanoate + Acetyl-CoA + H2O -> 3-Carboxy-3-hydroxy-4-methylpentanoate + Coenzyme A + H+ | cytosol | 2.3.3.13 | WP_073419446.1 or WP_073422014.1 | -
IPPMIb: 2-isopropylmalate hydratase | 2-Isopropylmaleate + H2O <-> 3-Carboxy-3-hydroxy-4-methylpentanoate | cytosol | 4.2.1.33 | WP_073421781.1 and WP_073421782.1 | -
VALDHr: Valine dehydrogenase | H2O + Nicotinamide adenine dinucleotide + L-Valine <-> 3-Methyl-2-oxobutanoate + H+ + Nicotinamide adenine dinucleotide - reduced + Ammonium | cytosol | 1.4.1.23, 1.4.1.9 | WP_073421096.1 | -
VALTA: Valine transaminase | 2-Oxoglutarate + L-Valine <-> 3-Methyl-2-oxobutanoate + L-Glutamate | cytosol | 2.6.1.6 | WP_073421850.1 | -
ILETA: Isoleucine transaminase | 2-Oxoglutarate + L-Isoleucine <-> (S)-3-Methyl-2-oxopentanoate + L-Glutamate | cytosol | 2.6.1.42 | WP_073421850.1 | -
LEUTA: Leucine transaminase | 2-Oxoglutarate + L-Leucine <-> 4-Methyl-2-oxopentanoate + L-Glutamate | cytosol | 2.6.1.67 | WP_073421850.1 | -
LLEUDr: L leucine dehydrogenase | H2O + L-Leucine + Nicotinamide adenine dinucleotide <-> 4-Methyl-2-oxopentanoate + H+ + Nicotinamide adenine dinucleotide - reduced + Ammonium | cytosol | 1.4.1.9 | WP_073421096.1 | -
IPMD: 3-isopropylmalate dehydrogenase | 3-Carboxy-2-hydroxy-4-methylpentanoate + Nicotinamide adenine dinucleotide -> 3-Carboxy-4-methyl-2-oxopentanoate + H+ + Nicotinamide adenine dinucleotide - reduced | cytosol | 1.1.1.85 | WP_073421770.1 | -
OMCDC: 2-Oxo-4-methyl-3-carboxypentanoate decarboxylation | 3-Carboxy-4-methyl-2-oxopentanoate + H+ -> 4-Methyl-2-oxopentanoate + CO2 | cytosol | 1.1.1.85 | none (spontaneous) | -
IPPMIa: 3-isopropylmalate dehydratase | 3-Carboxy-2-hydroxy-4-methylpentanoate <-> 2-Isopropylmaleate + H2O | cytosol | 4.2.1.33 | WP_073421781.1 and WP_073421782.1 | -
THRD_L: L-threonine deaminase | L-Threonine -> 2-Oxobutanoate + Ammonium | cytosol | 4.3.1.19 | WP_073419525.1 or WP_073420427.1 | -
ACHBS: 2-aceto-2-hydroxybutanoate synthase | 2-Oxobutanoate + H+ + Pyruvate -> (S)-2-Aceto-2-hydroxybutanoate + CO2 | cytosol | 2.2.1.6 | - | -
KARA2: Ketol-acid reductoisomerase (2-Acetolactate) | (S)-2-Aceto-2-hydroxybutanoate + H+ + Nicotinamide adenine dinucleotide phosphate - reduced <-> (R)-2,3-Dihydroxy-3-methylpentanoate + Nicotinamide adenine dinucleotide phosphate | cytosol | 1.1.1.86 | WP_073421766.1 | -
DHAD2: Dihydroxy-acid dehydratase (2,3-dihydroxy-3-methylpentanoate) | (R)-2,3-Dihydroxy-3-methylpentanoate -> (S)-3-Methyl-2-oxopentanoate + H2O | cytosol | 4.2.1.9 | WP_073418746.1 | -